Complex: Predicted complex PITRM1-REG4-TEKT3
Organism: Homo sapiens
Complex Portal accession: CPX-11052

Components:
1. PITRM1 (Presequence protease, mitochondrial, UniProt Q5JRX3)
2. TEKT3 (Tektin-3, UniProt Q9BXF9)
3. REG4 (Regenerating islet-derived protein 4, UniProt Q9BYZ8)

hu.MAP: huMAP3_06415.1
Evidence: machine learning method evidence used in automatic assertion (ECO:0008004)